Herpes simplex virus 1 infection - Eublepharis macularius (Leopard gecko)
KEGG pathway emc05168
Organism: Eublepharis macularius (Leopard gecko) (Eukaryotes > Animals > Reptiles > Squamata)
Genes are placed on KEGG's reference pathway by orthology. The organism may not use every step.
Class: Human Diseases > Infectious disease: viral

Herpes simplex virus 1(HSV-1) is a common human pathogen, which initially infects orofacial mucosal surfaces. The virus replicates in epithelial cells at these sites, causing clinically overt disease characterized by vesicular lesions. HSV-1 then penetrates to the nervous system and establishes latency in sensory neurons. Throughout the lifetime of the host, HSV-1 may reactivate from its latent state and reinitiate a lytic infection cycle. HSV-1 has developed various mechanisms to escape its host innate immune responses and increased its capacity to replicate and to persist. ICP34.5, ICP0, ICP27, Us11 and Vhs (UL41) are the proteins involved in viral interference.

## Interactions and regulation (reference wiring, genes placed by orthology)
* Key: -> activation, -| inhibition, => induced expression, =| repressed expression, --- binding, -+- dissociation, ..> indirect effect, -/- lost interaction, ... state change.
* TNFSF14 -> TNFRSF14
* TNFRSF14 -> TRAF2/TRAF5
* TRAF2/TRAF5 ..> CHUK/IKBKB/IKBKG (phosphorylation)
* CHUK/IKBKB/IKBKG phosphorylates NFKBIA
* PILRA --- PTPN11/129345105 [PTPN11]
* the complex of ITGA5 + ITGB3 -> SRC
* SRC -> SYK
* SYK -> CARD9
* CARD9 -> IRF3
* TLR2/129337092 [TLR2] -> MYD88
* MYD88 -> the complex of IRAK4 + IRAK1 + TRAF6
* the complex of IRAK4 + IRAK1 + TRAF6 -> CHUK; the complex of TAB1/TAB2 + MAP3K7
* the complex of TAB1/TAB2 + MAP3K7 -> CHUK/IKBKB/IKBKG
* CHUK -> IRF7
* IRF7 => 129335154 [IFNA] group (129335154 [IFNA], 129335155 [IFNA], 129335156 [IFNA], 129335157 [IFNA], 129335158 [IFNA])
* NFKB1/RELA => 129325802 [BIRC2_3]; NFKB1; RELA
* C3 --- C5; CFP
* TLR3 -> TICAM1
* TICAM1 -> the complex of IRAK4 + IRAK1 + TRAF6
* NFKB1/RELA => 129342322 [IL1B]; IL6; TNF; IL12B
* CGAS -> Cyclic GMP-AMP
* Cyclic GMP-AMP -> STING1
* STING1 --- TBK1
* TBK1 -> IRF3/IRF7
* IRF3/IRF7 => 129335154 [IFNA] group
* TRAF3 -> TBK1
* TBK1 -> IRF3/IRF7 (phosphorylation)
* EIF2AK2 phosphorylates EIF2S1
* PPP1CA/PPP1CB/PPP1CC -| EIF2S1 (dephosphorylation)
* 2-5A -> RNASEL
* 129335154 [IFNA] group -> IFNAR1/IFNAR2
* IFNAR1/IFNAR2 --- JAK1/TYK2
* JAK1/TYK2 -> STAT1/STAT2 (phosphorylation)
* STAT1/STAT2 => 129343921 [ZC3HAV1]; EIF2AK2
* 129335334 [IFNG] -> IFNGR1/IFNGR2
* IFNGR1/IFNGR2 --- JAK1/JAK2
* JAK1/JAK2 -> STAT1 (phosphorylation)
* STAT1 => 129343921 [ZC3HAV1]; EIF2AK2
* SOCS3/129340151 [SOCS3] -| JAK1/TYK2
* IRF9 --- STAT1/STAT2
* 129328742 [TAPBP] --- the complex of PDIA3 + CALR3/CALR/129330010 [CALR]
* the complex of PDIA3 + CALR3/CALR/129330010 [CALR] --- 129327209 [MHC1] group (129327209 [MHC1], 129327210 [MHC1], 129327212 [MHC1], 129328479 [MHC1])
* 129327209 [MHC1] group --- B2M
* CD74 --- 129327021 [MHC2] group (129327021 [MHC2], 129327024 [MHC2], 129327434 [MHC2], 129327984 [MHC2], 129328039 [MHC2], 129328040 [MHC2], 129328041 [MHC2], 129328043 [MHC2], 129328044 [MHC2], 129328045 [MHC2], 129328487 [MHC2], 129328493 [MHC2], 129328494 [MHC2], 129328495 [MHC2], 129328497 [MHC2], 129328498 [MHC2], 129328499 [MHC2], 129328500 [MHC2], 129328502 [MHC2], 129328503 [MHC2], 129328504 [MHC2], 129328506 [MHC2], 129328507 [MHC2], 129328508 [MHC2], 129328509 [MHC2], 129328511 [MHC2])
* SRPK1 -> SRSF1 group (SRSF1, SRSF2, SRSF3, SRSF5, SRSF6, SRSF4, SRSF7, SRSF9, 129323779 [SRSF4_5_6]) (phosphorylation)
* SRSF1 group -/- NXF1
* PIK3CA group (PIK3CA, PIK3CB, PIK3CD, PIK3R2, PIK3R3, PIK3R1, 129340355 [PIK3CA_B_D]) -> Phosphatidylinositol-3,4,5-trisphosphate
* Phosphatidylinositol-3,4,5-trisphosphate -> AKT1/AKT3/AKT2
* AKT1/AKT3/AKT2 -| the complex of TSC1 + TSC2
* the complex of TSC1 + TSC2 -| RHEB
* RHEB -> MTOR
* MTOR -| EIF4EBP1
* FASLG -> FAS
* FAS -> FADD/129340065 [FADD]
* TNF -> 129345538 [TNFRSF1A]
* 129345538 [TNFRSF1A] -> TRADD (indirect effect)
* TRADD -> FADD/129340065 [FADD]
* BID -> BAX/129340239 [BAX]; BAK1
* BAX/129340239 [BAX] -> 129324533 [CYC]/129337229 [CYC]
* 129324533 [CYC]/129337229 [CYC] -> CASP9
* CASP9 -> CASP3
* BAK1 -> 129324533 [CYC]/129337229 [CYC]
* BAD -| BCL2; BCL2L1
* BCL2 -| BAK1
* APAF1 -> CASP9

## Genes
* EIF2B2 (129323647): translation initiation factor eIF-2B subunit beta [K03754]
* FADD (129323679): LOW QUALITY PROTEIN: FAS-associated death domain protein [K02373]
* IFNGR1 (129323728): interferon gamma receptor 1 [K05132]
* 129323779: serine/arginine-rich splicing factor 4/5/6 [K12893]
* STAT1 (129323801): signal transducer and activator of transcription 1-alpha/beta isoform X1 [K11220]
* PPP1CA (129323844): serine/threonine-protein phosphatase PP1-alpha catalytic subunit [K06269; EC 3.1.3.16]
* TRAF6 (129323951): TNF receptor-associated factor 6 [K03175; EC 2.3.2.27]
* AKT1 (129323978): RAC-alpha serine/threonine-protein kinase [K04456; EC 2.7.11.1]
* SRSF5 (129324134): serine/arginine-rich splicing factor 5 isoform X1 [K12893]
* 129324533: cytochrome c [K08738]
* TRAF3 (129324633): TNF receptor-associated factor 3 isoform X1 [K03174]
* IRF7 (129324796): interferon regulatory factor 7 [K09447]
* NFKBIA (129324997): NF-kappa-B inhibitor alpha [K04734]
* IFIH1 (129325086): interferon-induced helicase C domain-containing protein 1 [K12647; EC 5.6.2.6]
* EIF2S1 (129325143): eukaryotic translation initiation factor 2 subunit 1 [K03237]
* IFNGR2 (129325489): interferon gamma receptor 2 [K05133]
* IFNAR1 (129325744): interferon alpha/beta receptor 1 [K05130]
* 129325802: inhibitor of apoptosis protein-like [K16060]
* IFNAR2 (129325815): interferon alpha/beta receptor 2 isoform X1 [K05131]
* EIF2AK2 (129325820): interferon-induced, double-stranded RNA-activated protein kinase [K16195; EC 2.7.11.1]
* MAP3K7 (129326227): mitogen-activated protein kinase kinase kinase 7 isoform X1 [K04427; EC 2.7.11.25]
* POU2F1 (129326507): POU domain, class 2, transcription factor 1 [K09364]
* 129327021: HLA class II histocompatibility antigen, DR alpha chain-like [K06752]
* 129327024: H-2 class II histocompatibility antigen, E-S beta chain-like [K06752]
* 129327209: class I histocompatibility antigen, F10 alpha chain-like [K06751]
* 129327210: major histocompatibility complex class I-related gene protein-like [K06751]
* 129327212: class I histocompatibility antigen, F10 alpha chain-like [K06751]
* 129327434: HLA class II histocompatibility antigen, DR alpha chain-like isoform X1 [K06752]
* CD74 (129327479): HLA class II histocompatibility antigen gamma chain [K06505]
* IL12B (129327588): interleukin-12 subunit beta [K05425]
* 129327984: H-2 class II histocompatibility antigen, E-S beta chain-like [K06752]
* 129328039: mamu class II histocompatibility antigen, DR alpha chain-like [K06752]
* 129328040: H-2 class II histocompatibility antigen, E-S beta chain-like [K06752]
* 129328041: rano class II histocompatibility antigen, A beta chain-like [K06752]
* 129328043: H-2 class II histocompatibility antigen, E-S beta chain-like [K06752]
* 129328044: H-2 class II histocompatibility antigen, E-S beta chain-like [K06752]
* 129328045: H-2 class II histocompatibility antigen, E-S beta chain-like [K06752]
* STAT2 (129328133): signal transducer and activator of transcription 2 isoform X1 [K11221]
* ALYREF (129328259): THO complex subunit 4 [K12881]
* SOCS3 (129328279): suppressor of cytokine signaling 3 [K04696]
* SRSF2 (129328280): serine/arginine-rich splicing factor 2 [K12891]
* DAXX (129328323): LOW QUALITY PROTEIN: death domain-associated protein 6 [K02308]
* 129328479: major histocompatibility complex class I-related gene protein-like isoform X1 [K06751]
* 129328487: H-2 class II histocompatibility antigen, E-S beta chain-like isoform X1 [K06752]
* 129328493: H-2 class II histocompatibility antigen, E-S beta chain-like [K06752]
* 129328494: H-2 class II histocompatibility antigen, E-S beta chain-like isoform X1 [K06752]
* 129328495: H-2 class II histocompatibility antigen, E-S beta chain-like isoform X1 [K06752]
* 129328497: H-2 class II histocompatibility antigen, E-S beta chain-like [K06752]
* 129328498: H-2 class II histocompatibility antigen, E-S beta chain-like [K06752]
* 129328499: H-2 class II histocompatibility antigen, E-S beta chain-like [K06752]
* 129328500: HLA class II histocompatibility antigen, DM beta chain [K06752]
* 129328502: HLA class II histocompatibility antigen, DR alpha chain-like [K06752]
* 129328503: HLA class II histocompatibility antigen, DR alpha chain-like [K06752]
* 129328504: HLA class II histocompatibility antigen, DR alpha chain-like isoform X1 [K06752]
* 129328506: HLA class II histocompatibility antigen, DM alpha chain [K06752]
* 129328507: H-2 class II histocompatibility antigen, E-S beta chain-like [K06752]
* 129328508: HLA class II histocompatibility antigen, DR alpha chain-like isoform X1 [K06752]
* 129328509: SLA class II histocompatibility antigen, DQ haplotype C beta chain-like [K06752]
* 129328511: HLA class II histocompatibility antigen, DR alpha chain-like [K06752]
* 129328742: TAP binding protein (tapasin) [K08058]
* TNF (129328847): tumor necrosis factor [K03156]
* PPP1CB (129329374): serine/threonine-protein phosphatase PP1-beta catalytic subunit [K06269; EC 3.1.3.16]
* AKT3 (129329530): RAC-gamma serine/threonine-protein kinase [K04456; EC 2.7.11.1]
* PIK3R2 (129329994): phosphatidylinositol 3-kinase regulatory subunit beta isoform X1 [K02649]
* SRC (129329995): proto-oncogene tyrosine-protein kinase Src [K05704; EC 2.7.10.2]
* 129330010: calreticulin [K08057]
* JAK1 (129330016): tyrosine-protein kinase JAK1 [K11217; EC 2.7.10.2]
* SRSF3 (129330070): serine/arginine-rich splicing factor 3 [K12892]
* SRSF6 (129330156): serine/arginine-rich splicing factor 6 [K12893]
* CALR3 (129330216): calreticulin-3 isoform X1 [K08057]
* SRPK1 (129330526): SRSF protein kinase 1 [K15409; EC 2.7.11.1]
* BAK1 (129330550): bcl-2 homologous antagonist/killer [K14021]
* BCL2L1 (129330607): bcl-2-like protein 1 [K04570]
* TICAM1 (129330873): TIR domain-containing adapter molecule 1 [K05842]
* EIF2B3 (129330943): translation initiation factor eIF-2B subunit gamma [K03241]
* PIK3R3 (129331257): phosphatidylinositol 3-kinase regulatory subunit gamma [K02649]
* FASLG (129331288): tumor necrosis factor ligand superfamily member 6 [K04389]
* RNASEL (129331346): 2-5A-dependent ribonuclease isoform X1 [K01165]
* TRAF5 (129331658): TNF receptor-associated factor 5 [K09849]
* PIK3CA (129331860): phosphatidylinositol 4,5-bisphosphate 3-kinase catalytic subunit alpha isoform isoform X1 [K00922; EC 2.7.1.153]
* PIK3CB (129332202): phosphatidylinositol 4,5-bisphosphate 3-kinase catalytic subunit beta isoform isoform X1 [K00922; EC 2.7.1.153]
* CHUK (129332264): inhibitor of nuclear factor kappa-B kinase subunit alpha [K04467; EC 2.7.11.10]
* FAS (129332301): tumor necrosis factor receptor superfamily member 6 [K04390]
* EIF2B5 (129332623): translation initiation factor eIF-2B subunit epsilon [K03240]
* SRSF7 (129333552): serine/arginine-rich splicing factor 7 isoform X1 [K12896]
* STING1 (129333581): stimulator of interferon genes protein [K12654]
* BCL2 (129333903): apoptosis regulator Bcl-2 [K02161]
* PIK3R1 (129334239): phosphatidylinositol 3-kinase regulatory subunit alpha isoform X1 [K02649]
* SYK (129334283): tyrosine-protein kinase SYK isoform X1 [K05855; EC 2.7.10.2]
* TAB2 (129334528): TGF-beta-activated kinase 1 and MAP3K7-binding protein 2 isoform X1 [K04404]
* RIGI (129334781): antiviral innate immune response receptor RIG-I [K12646; EC 5.6.2.6]
* JAK2 (129334950): tyrosine-protein kinase JAK2 isoform X1 [K04447; EC 2.7.10.2]
* 129335154: interferon alpha [K05414]
* 129335155: interferon alpha [K05414]
* 129335156: interferon alpha [K05414]
* 129335157: interferon alpha [K05414]
* 129335158: interferon alpha [K05414]
* 129335334: interferon gamma [K04687]
* BID (129335339): BH3-interacting domain death agonist [K04726]
* IRAK4 (129335648): interleukin-1 receptor-associated kinase 4 isoform X1 [K04733; EC 2.7.11.1]
* TBK1 (129335877): serine/threonine-protein kinase TBK1 isoform X1 [K05410; EC 2.7.11.10]
* HCFC2 (129336189): host cell factor 2 [K27390]
* TAB1 (129336319): TGF-beta-activated kinase 1 and MAP3K7-binding protein 1 isoform X1 [K04403]
* RELA (129336549): transcription factor p65 [K04735]
* APAF1 (129336555): apoptotic protease-activating factor 1 [K02084]
* NFKB1 (129336994): nuclear factor NF-kappa-B p105 subunit [K02580]
* 129337092: toll-like receptor 2 [K10159]
* TLR2 (129337116): toll-like receptor 2 [K10159]
* TLR3 (129337119): toll-like receptor 3 isoform X1 [K05401]
* CASP3 (129337174): caspase-3 [K02187; EC 3.4.22.56]
* 129337229: cytochrome c [K08738]
* IL6 (129337334): interleukin-6 [K05405]
* RHEB (129337580): GTP-binding protein Rheb [K07208]
* MYD88 (129337671): myeloid differentiation primary response protein MyD88 isoform X1 [K04729]
* EIF2B4 (129337828): translation initiation factor eIF-2B subunit delta [K03680]
* IRF3 (129338317): LOW QUALITY PROTEIN: interferon regulatory factor 3 [K05411]
* NXF1 (129338668): nuclear RNA export factor 1 [K14284]
* ITGB3 (129338738): integrin beta-3 [K06493]
* CGAS (129339358): cyclic GMP-AMP synthase isoform X1 [K17834; EC 2.7.7.86]
* 129340065: FAS-associated death domain protein [K02373]
* TSC2 (129340080): tuberin isoform X1 [K07207]
* 129340151: suppressor of cytokine signaling 3-like [K04696]
* PILRA (129340172): paired immunoglobulin-like type 2 receptor alpha isoform X1 [K15411]
* 129340239: apoptosis regulator BAX [K02159]
* 129340355: phosphatidylinositol 4,5-bisphosphate 3-kinase catalytic subunit alpha isoform-like isoform X1 [K00922; EC 2.7.1.153]
* TP53 (129340394): cellular tumor antigen p53 [K04451]
* BAD (129340405): bcl2-associated agonist of cell death [K02158]
* BAX (129340438): apoptosis regulator BAX [K02159]
* IRF9 (129340727): interferon regulatory factor 9 [K04693]
* SRSF9 (129341049): serine/arginine-rich splicing factor 9 [K21123]
* PTPN11 (129341211): tyrosine-protein phosphatase non-receptor type 11 [K07293; EC 3.1.3.48]
* PPP1CC (129341454): serine/threonine-protein phosphatase PP1-gamma catalytic subunit [K06269; EC 3.1.3.16]
* EIF2B1 (129341553): translation initiation factor eIF-2B subunit alpha [K03239]
* TRAF2 (129341859): TNF receptor-associated factor 2 isoform X1 [K03173; EC 2.3.2.27]
* CARD9 (129341934): caspase recruitment domain-containing protein 9 isoform X1 [K12794]
* POU2F3 (129342000): POU domain, class 2, transcription factor 3 isoform X1 [K09364]
* EIF4EBP1 (129342005): eukaryotic translation initiation factor 4E-binding protein 1 [K07205]
* NECTIN1 (129342021): nectin-1 [K06081]
* TSC1 (129342094): hamartin isoform X1 [K07206]
* IKBKB (129342159): inhibitor of nuclear factor kappa-B kinase subunit beta [K07209; EC 2.7.11.10]
* 129342322: interleukin 1 beta [K04519]
* C5 (129342632): complement C5 [K03994]
* AKT2 (129342846): RAC-beta serine/threonine-protein kinase [K04456; EC 2.7.11.1]
* POU2F2 (129343292): POU domain, class 2, transcription factor 2 isoform X1 [K09364]
* NECTIN2 (129343342): nectin-2 isoform X1 [K06531]
* SRSF4 (129343384): serine/arginine-rich splicing factor 4 [K12893]
* 129343921: zinc finger CCCH-type antiviral protein 1 [K28004]
* TRADD (129343981): tumor necrosis factor receptor type 1-associated DEATH domain protein [K03171]
* MTOR (129344458): serine/threonine-protein kinase mTOR isoform X1 [K07203; EC 2.7.11.1]
* SRSF1 (129344501): serine/arginine-rich splicing factor 1 isoform X1 [K12890]
* TNFRSF14 (129344828): tumor necrosis factor receptor superfamily member 14 [K05152]
* PIK3CD (129345006): phosphatidylinositol 4,5-bisphosphate 3-kinase catalytic subunit delta isoform [K00922; EC 2.7.1.153]
* CASP9 (129345045): caspase-9 isoform X1 [K04399; EC 3.4.22.62]
* 129345105: tyrosine-protein phosphatase non-receptor type 11-like [K07293; EC 3.1.3.48]
* PDIA3 (129345363): protein disulfide-isomerase A3 [K08056; EC 5.3.4.1]
* B2M (129345368): beta-2-microglobulin [K08055]
* 129345462: protein PML-like isoform X1 [K10054; EC 2.3.2.-]
* 129345538: tumor necrosis factor receptor superfamily member 1A-like isoform X1 [K03158]
* 129345655: protein PML-like isoform X1 [K10054; EC 2.3.2.-]
* IKBKG (129345981): NF-kappa-B essential modulator isoform X1 [K07210]
* TYK2 (129346015): non-receptor tyrosine-protein kinase TYK2 [K11219; EC 2.7.10.2]
* HCFC1 (129346016): host cell factor 1 isoform X1 [K14966]
* C3 (129346041): LOW QUALITY PROTEIN: complement C3 [K03990]
* IRAK1 (129346112): interleukin-1 receptor-associated kinase 1 [K04730; EC 2.7.11.1]
* CALR (129346157): calreticulin [K08057]
* ITGA5 (129346292): integrin alpha-5 [K06484]
* TNFSF14 (129346528): tumor necrosis factor ligand superfamily member 14 [K05477]
* CFP (129346563): properdin [K15412]

## Compounds on the reference map, across all species
Phosphatidylinositol-3,4,5-trisphosphate; Cyclic GMP-AMP; 2-5A

## Diseases
* Herpes simplex virus infection (H00365)

## Related pathways
* Spliceosome; Proteasome; p53 signaling pathway; Apoptosis; Toll-like receptor signaling pathway; RIG-I-like receptor signaling pathway
